# RNA biosynthesis > RNA polymerase II-dependent transcription > transcription initiation > TFIIh basal transcription factor complex > CAK kinase module > catalytic kinase component CDKD

Organism: Beta vulgaris subsp. vulgaris
Source: MapMan bin assignment (MapMan store resource 534)

Genes assigned to this bin (1):
- bv5_112070_reoj

Identifier: 15.3.3.5.2.2
Parent bin: RNA biosynthesis > RNA polymerase II-dependent transcription > transcription initiation > TFIIh basal transcription factor complex > CAK kinase module
